Tetrahydrofolate biosynthesis in Actinopolymorpha singaporensis

Class: Cofactor biosynthesis. Proteins placed by automatic annotation (unreviewed entries).

Sub-pathway: 2-amino-4-hydroxy-6-hydroxymethyl-7,8-dihydropteridine diphosphate from 7,8-dihydroneopterin triphosphate
Step 3 of 4: dihydroneopterin aldolase (EC 4.1.2.25). Genes: SAMN04489717_2035 (A0A1H1QJF6)
  7,8-dihydroneopterin = 6-hydroxymethyl-7,8-dihydropterin + glycolaldehyde [RHEA:10540]
Step 4 of 4: 2-amino-4-hydroxy-6-hydroxymethyldihydropteridine diphosphokinase (EC 2.7.6.3). Genes: SAMN04489717_2036 (A0A1H1QJI3)
  6-hydroxymethyl-7,8-dihydropterin + ATP = (7,8-dihydropterin-6-yl)methyl diphosphate + AMP + H(+) [RHEA:11412]

Sub-pathway: 7,8-dihydrofolate from 2-amino-4-hydroxy-6-hydroxymethyl-7,8-dihydropteridine diphosphate and 4-aminobenzoate
Step 1 of 2: dihydropteroate synthase (EC 2.5.1.15). Genes: SAMN04489717_2034 (A0A1H1QIZ8)
  (7,8-dihydropterin-6-yl)methyl diphosphate + 4-aminobenzoate = 7,8-dihydropteroate + diphosphate [RHEA:19949]

Not placed at a step:
Other members. Genes: SAMN04489717_5699 (A0A1H1YU83)
